DNA strand Elongation

Organism: Triticum timopheevii subsp. timopheevii
Source: Plant Reactome R-TTI-9675823; GO: DNA strand elongation involved in DNA replication (GO:0006271)

Inferred computationally, by protein orthology, from the curated rice pathway; names of forms and residue numbers follow that pathway's proteins.

Part of: Synthesis of DNA
Sub-pathways:
- Lagging strand synthesis
- Leading strand synthesis

Members (sub-pathways included) (43): Tritim_EIv0.3_0008410, Tritim_EIv0.3_0020150, Tritim_EIv0.3_0022350, Tritim_EIv0.3_0253210, Tritim_EIv0.3_0269710, Tritim_EIv0.3_0276640, Tritim_EIv0.3_0283230, Tritim_EIv0.3_0385670, Tritim_EIv0.3_0401690, Tritim_EIv0.3_0409080, Tritim_EIv0.3_0416250, Tritim_EIv0.3_0482670, Tritim_EIv0.3_0537820, Tritim_EIv0.3_0537830, Tritim_EIv0.3_0640280, Tritim_EIv0.3_0640300, Tritim_EIv0.3_0703730, Tritim_EIv0.3_0842170, Tritim_EIv0.3_0897190, Tritim_EIv0.3_0941470, Tritim_EIv0.3_0981990, Tritim_EIv0.3_1006340, Tritim_EIv0.3_1018280, Tritim_EIv0.3_1056160, Tritim_EIv0.3_1065290, Tritim_EIv0.3_1105400, Tritim_EIv0.3_1105410, Tritim_EIv0.3_1105430, Tritim_EIv0.3_1132560, Tritim_EIv0.3_1172750, Tritim_EIv0.3_1188730, Tritim_EIv0.3_1191170, Tritim_EIv0.3_1232810, Tritim_EIv0.3_1243870, Tritim_EIv0.3_1341690, Tritim_EIv0.3_1354770, Tritim_EIv0.3_1362270, Tritim_EIv0.3_1455420, Tritim_EIv0.3_1464760, Tritim_EIv0.3_1468980, Tritim_EIv0.3_1594280, Tritim_EIv0.3_1602750, Tritim_EIv0.3_1607640